Phospholipid metabolism in Corynebacterium wankanglinii

Class: Lipid metabolism. Proteins placed by automatic annotation (unreviewed entries).

Other members. Genes: pgsA (HMA55_04260, A0A7H0KCD6)
